# Acinetobacter pittii XJ88

Carbohydrate-active enzymes of this genome, by CAZy family (locus or protein name [GenBank protein]).
Taxonomy ID: 48296
Lineage: cellular organisms; Bacteria; Pseudomonadati; Pseudomonadota; Gammaproteobacteria; Moraxellales; Moraxellaceae; Acinetobacter; Acinetobacter calcoaceticus/baumannii complex
Glycoside Hydrolases (GH) in 16 proteins; GlycosylTransferases (GT) in 21 proteins; Carbohydrate Esterases (CE) in 3 proteins; Carbohydrate-Binding Modules (CBM) in 4 proteins

GH3
  BVD86_12450 [AUM27627.1]
GH23
  BVD86_19405 [AUM29169.1]
  BVD86_17400 [AUM28506.1]
  BVD86_13985 [AUM27902.1]
  BVD86_19425 [AUM28852.1]
GH23+CBM50+CBM50+CBM50+CBM50+CBM50+CBM50+CBM50+CBM50
  BVD86_09465 [AUM27099.1]
GH24
  BVD86_02505 [AUM25845.1]
GH25
  BVD86_13930 [AUM27892.1]
GH103
  BVD86_01250 [AUM25622.1]
  BVD86_14905 [AUM29110.1]
GH108
  BVD86_09595 [AUM27124.1]
  BVD86_08235 [AUM26892.1]
  BVD86_03065 [AUM25946.1]
GHnc
  BVD86_00210 [AUM25437.1]
  BVD86_01245 [AUM25621.1]
GT2
  BVD86_18040 [AUM28613.1]
  BVD86_02055 [AUM25764.1]
  BVD86_10350 [AUM27256.1]
  BVD86_12350 [AUM27607.1]
  BVD86_00420 [AUM25472.1]
  BVD86_08125 [AUM26872.1]
GT4
  BVD86_18045 [AUM28614.1]
  BVD86_12440 [AUM27625.1]
  BVD86_12765 [AUM27685.1]
  BVD86_14600 [AUM28009.1]
  BVD86_14575 [AUM28004.1]
GT19
  BVD86_05540 [AUM26401.1]
GT20
  BVD86_11095 (fragment) [AUM29056.1]
GT25
  BVD86_18055 [AUM28616.1]
GT28
  BVD86_15770 [AUM28212.1]
GT30
  BVD86_15885 [AUM28233.1]
GT51
  BVD86_16535 [AUM29130.1]
  BVD86_01425 [AUM25655.1]
  BVD86_10095 [AUM27213.1]
GT119
  BVD86_01255 [AUM25623.1]
  BVD86_13700 [AUM27848.1]
CE4
  BVD86_15690 [AUM28197.1]
CE4+GH153
  BVD86_10355 [AUM27257.1]
CE11
  BVD86_15800 [AUM28218.1]
CBM50
  BVD86_00685 [AUM25523.1]
  BVD86_14050 [AUM27909.1]
  BVD86_11000 [AUM27371.1]